Peroxisomal fatty acid beta-oxidation in Nannizzia gypsea CBS 118893

Class: Lipid metabolism. Proteins placed by automatic annotation (unreviewed entries).

Member: acyl-CoA oxidase (EC 1.3.3.6). Genes: MGYG_08604 (E4V6G5)
  a 2,3-saturated acyl-CoA + O2 = a (2E)-enoyl-CoA + H2O2 [RHEA:38959]
